Flp/Tad pili in Anthocerotibacter panamensis C109

Genome GCF_018389385.1 (Cyanobacteriota); 1 of 12 orthologous groups present.

- TadD, Flp/Tad pilus assembly pilotin TadD, contains TPR repeats (COG5010): IL331_RS02785 (WP_218081613.1, 916 aa), IL331_RS18715 (WP_218080869.1, 435 aa)
Not found in this genome: CpaA (COG4960), CpaB (COG3745), CpaC (COG4964), CpaE (COG4963), CpaF (COG4962), Flp (COG3847), RcpB (COG6008), TadB (COG4965), TadC (COG2064), TadE (COG4961), TadF (COG6007)
